Pathway: Vitamin B6 metabolism - Nostocoides sp. HKS02
KEGG pathway teh00750
Organism: Nostocoides sp. HKS02 (Prokaryotes > Bacteria > Actinomycetota > Nostocoides)
Genes are placed on KEGG's reference pathway by orthology. The organism may not use every step.
Class: Metabolism > Metabolism of cofactors and vitamins

Reactions
- Pyridoxine phosphate => Pyridoxal phosphate. Pyridoxine phosphate + Oxygen <=> Hydrogen peroxide + Pyridoxal phosphate (R00278, EC 1.4.3.5). Catalysed by pyridoxamine 5'-phosphate oxidase: pdxH (GKE56_15280).
- D-Ribose 5-phosphate + D-Glyceraldehyde 3-phosphate + L-Glutamine => Pyridoxal phosphate. D-Ribose 5-phosphate + D-Glyceraldehyde 3-phosphate + L-Glutamine <=> Pyridoxal phosphate + L-Glutamate + 3 H2O + Orthophosphate (R10089, EC 4.3.3.6). Catalysed by pyridoxal 5'-phosphate synthase pdxS subunit: pdxS (GKE56_05210); pyridoxal 5'-phosphate synthase pdxT subunit: pdxT (GKE56_05200).
- O-Phospho-4-hydroxy-L-threonine => 4-Hydroxy-L-threonine. O-Phospho-4-hydroxy-L-threonine + H2O <=> 4-Hydroxy-L-threonine + Orthophosphate (R05086, EC 4.2.3.1). Catalysed by threonine synthase: GKE56_08585.
- Pyridoxal => Pyridoxal phosphate. ATP + Pyridoxal <=> ADP + Pyridoxal phosphate (R00174, EC 2.7.1.35). Catalysed by pyridoxine kinase: pdxY (GKE56_07510).
- Pyridoxine <=> Pyridoxal. Pyridoxine + Oxygen <=> Pyridoxal + Hydrogen peroxide (R01711, EC 1.4.3.5). Catalysed by pyridoxamine 5'-phosphate oxidase: pdxH.
- Pyridoxine => Pyridoxine phosphate. ATP + Pyridoxine <=> ADP + Pyridoxine phosphate (R01909, EC 2.7.1.35). Catalysed by pyridoxine kinase: pdxY.
- Pyridoxamine phosphate => Pyridoxal phosphate. Pyridoxamine phosphate + H2O + Oxygen <=> Pyridoxal phosphate + Ammonia + Hydrogen peroxide (R00277, EC 1.4.3.5). Catalysed by pyridoxamine 5'-phosphate oxidase: pdxH.
- Pyridoxamine <=> Pyridoxal. Pyridoxamine + H2O + Oxygen <=> Pyridoxal + Ammonia + Hydrogen peroxide (R01710, EC 1.4.3.5). Catalysed by pyridoxamine 5'-phosphate oxidase: pdxH.
- Pyridoxamine => Pyridoxamine phosphate. ATP + Pyridoxamine <=> ADP + Pyridoxamine phosphate (R02493, EC 2.7.1.35). Catalysed by pyridoxine kinase: pdxY.

Modules complete in this genome
- Pyridoxal phosphate biosynthesis, R5P + glyceraldehyde-3P + glutamine => pyridoxal-P (M00916)
